Organism: Streptococcus pneumoniae TIGR4
Source: SPNE170187Cyc 17.0 (computationally predicted pathway/genome database)

Steps:
1. L-homoserine + ATP => H+ + O-phospho-L-homoserine + ADP (EC 2.7.1.39)
   enzyme: homoserine kinase, encoded by SP_1360; located in cytoplasm
2. O-phospho-L-homoserine + H2O => phosphate + L-threonine (EC 4.2.3.1)
   enzyme: threonine synthase, encoded by SP_2066; located in cytoplasm

Genes (2): SP_1360, SP_2066

Pathway name: threonine biosynthesis from homoserine

Identifier: HOMOSER-THRESYN-PWY
Pathway class: Threonine Biosynthesis
Part of: threonine biosynthesis; isoleucine biosynthesis I
Linked pathways: L-threonine -> isoleucine biosynthesis I (from threonine); L-homoserine -> homoserine biosynthesis
Evidence: computational
